A KEGG organism pathway
Organism: Caldichromatium japonicum (Prokaryotes > Bacteria > other Gammaproteobacteria > Caldichromatium)
Projected from a reference pathway through KEGG orthologs, so not all of it need apply to this organism.

Reaction sequence 1 (genes listed for only part of it):
(1) GTP => Formamidopyrimidine nucleoside triphosphate. GTP + H2O <=> Formamidopyrimidine nucleoside triphosphate (R00428, EC 3.5.4.16). Catalysed by GTP cyclohydrolase IB: GWK36_09955.
(2) Formamidopyrimidine nucleoside triphosphate => 2,5-Diaminopyrimidine nucleoside triphosphate. Formamidopyrimidine nucleoside triphosphate + H2O <=> 2,5-Diaminopyrimidine nucleoside triphosphate + Formate (R05046, EC 3.5.4.16). Catalysed by GTP cyclohydrolase IB: GWK36_09955.
(3) 2,5-Diaminopyrimidine nucleoside triphosphate <=> 2,5-Diamino-6-(5'-triphosphoryl-3',4'-trihydroxy-2'-oxopentyl)-amino-4-oxopyrimidine (R05048, EC 3.5.4.16). Catalysed by GTP cyclohydrolase IB: GWK36_09955.
(4) 2,5-Diamino-6-(5'-triphosphoryl-3',4'-trihydroxy-2'-oxopentyl)-amino-4-oxopyrimidine => 7,8-Dihydroneopterin 3'-triphosphate. 7,8-Dihydroneopterin 3'-triphosphate + H2O <=> 2,5-Diamino-6-(5'-triphosphoryl-3',4'-trihydroxy-2'-oxopentyl)-amino-4-oxopyrimidine (R04639, EC 3.5.4.16). Catalysed by GTP cyclohydrolase IB: GWK36_09955.
(5) 7,8-Dihydroneopterin 3'-triphosphate => Dihydroneopterin phosphate. 7,8-Dihydroneopterin 3'-triphosphate + H2O <=> Dihydroneopterin phosphate + Diphosphate (R04638, EC 3.6.1.67). Catalysed by dihydroneopterin triphosphate diphosphatase: nudB (GWK36_05165).
(6) Dihydroneopterin phosphate => 7,8-Dihydroneopterin. Reaction R04621. No gene is listed for this step.
(7) 7,8-Dihydroneopterin => 6-(Hydroxymethyl)-7,8-dihydropterin. 7,8-Dihydroneopterin <=> Glycolaldehyde + 6-(Hydroxymethyl)-7,8-dihydropterin (R03504, EC 4.1.2.25). Catalysed by 7,8-dihydroneopterin aldolase/epimerase/oxygenase: folB (GWK36_04345).
(8) 6-(Hydroxymethyl)-7,8-dihydropterin => 6-Hydroxymethyl-7,8-dihydropterin diphosphate. ATP + 6-(Hydroxymethyl)-7,8-dihydropterin <=> AMP + 6-Hydroxymethyl-7,8-dihydropterin diphosphate (R03503, EC 2.7.6.3). Catalysed by 2-amino-4-hydroxy-6-hydroxymethyldihydropteridine diphosphokinase: folK (GWK36_08880).
(9) From the product of step 7: 6-(Hydroxymethyl)-7,8-dihydropterin => Dihydropteroate. 6-(Hydroxymethyl)-7,8-dihydropterin + 4-Aminobenzoate <=> Dihydropteroate + H2O (R03066, EC 2.5.1.15). Catalysed by dihydropteroate synthase: folP (GWK36_09340).
(10) From the product of step 8: 6-Hydroxymethyl-7,8-dihydropterin diphosphate => Dihydropteroate. 6-Hydroxymethyl-7,8-dihydropterin diphosphate + 4-Aminobenzoate <=> Diphosphate + Dihydropteroate (R03067, EC 2.5.1.15). Catalysed by dihydropteroate synthase: folP.
(11) Dihydropteroate => Dihydrofolate. ATP + Dihydropteroate + L-Glutamate <=> ADP + Orthophosphate + Dihydrofolate (R02237, EC 6.3.2.12, 6.3.2.17). Catalysed by dihydrofolate synthase / folylpolyglutamate synthase: folC (GWK36_01170).
(12) Dihydrofolate <=> Tetrahydrofolate. Tetrahydrofolate + NAD+ <=> Dihydrofolate + NADH + H+ (R00936, EC 1.5.1.3). Catalysed by dihydrofolate reductase: GWK36_08420. Alternatively: Tetrahydrofolate + NADP+ <=> Dihydrofolate + NADPH + H+ (R00939, EC 1.5.1.3). Catalysed by dihydrofolate reductase: GWK36_08420.

Reaction sequence 2:
(1) GTP => Formamidopyrimidine nucleoside triphosphate. Reaction R00428 (GWK36_09955), as in step 1 of reaction sequence 1.
(2) Formamidopyrimidine nucleoside triphosphate => 2,5-Diaminopyrimidine nucleoside triphosphate. Reaction R05046 (GWK36_09955), as in step 2 of reaction sequence 1.
(3) 2,5-Diaminopyrimidine nucleoside triphosphate => 2,5-Diamino-6-(5'-triphosphoryl-3',4'-trihydroxy-2'-oxopentyl)-amino-4-oxopyrimidine. Reaction R05048 (GWK36_09955), as in step 3 of reaction sequence 1.
(4) 2,5-Diamino-6-(5'-triphosphoryl-3',4'-trihydroxy-2'-oxopentyl)-amino-4-oxopyrimidine => 7,8-Dihydroneopterin 3'-triphosphate. Reaction R04639 (GWK36_09955), as in step 4 of reaction sequence 1.
(5) 7,8-Dihydroneopterin 3'-triphosphate => 6-Carboxy-5,6,7,8-tetrahydropterin. 7,8-Dihydroneopterin 3'-triphosphate + H2O <=> 6-Carboxy-5,6,7,8-tetrahydropterin + Acetaldehyde + Triphosphate (R09959, EC 4.1.2.50). Catalysed by 6-pyruvoyltetrahydropterin/6-carboxytetrahydropterin synthase: GWK36_13230, GWK36_06715.
(6) 6-Carboxy-5,6,7,8-tetrahydropterin => 7-Carboxy-7-carbaguanine. 6-Carboxy-5,6,7,8-tetrahydropterin <=> 7-Carboxy-7-carbaguanine + Ammonia (R10002, EC 4.3.99.3). Catalysed by 7-carboxy-7-deazaguanine synthase: queE (GWK36_13225).
(7) 7-Carboxy-7-carbaguanine => 7-Cyano-7-carbaguanine. 2 ATP + Ammonia + 7-Carboxy-7-carbaguanine <=> 2 AMP + 2 Diphosphate + 7-Cyano-7-carbaguanine (R09978, EC 6.3.4.20). Catalysed by 7-cyano-7-deazaguanine synthase: queC (GWK36_13235).
(8) 7-Cyano-7-carbaguanine => 7-Aminomethyl-7-carbaguanine. 7-Aminomethyl-7-carbaguanine + 2 NADP+ <=> 7-Cyano-7-carbaguanine + 2 NADPH + 2 H+ (R07605, EC 1.7.1.13). Catalysed by 7-cyano-7-deazaguanine reductase: queF (GWK36_09090).

Reaction sequence 3:
(1) GTP => (8S)-3',8-Cyclo-7,8-dihydroguanosine 5'-triphosphate. GTP + S-Adenosyl-L-methionine + Reduced acceptor <=> (8S)-3',8-Cyclo-7,8-dihydroguanosine 5'-triphosphate + 5'-Deoxyadenosine + L-Methionine + Acceptor (R09394, EC 4.1.99.22). Catalysed by GTP 3',8-cyclase: moaA (GWK36_03055).
(2) (8S)-3',8-Cyclo-7,8-dihydroguanosine 5'-triphosphate => Precursor Z. (8S)-3',8-Cyclo-7,8-dihydroguanosine 5'-triphosphate + H2O <=> Precursor Z + Diphosphate (R11372, EC 4.6.1.17). Catalysed by cyclic pyranopterin monophosphate synthase: moaC (GWK36_01425).
(3) Precursor Z => Molybdopterin. Precursor Z + 2 Thiocarboxy-[sulfur-carrier protein] <=> Molybdopterin + 2 Sulfur-carrier protein (R09395, EC 2.8.1.12). Catalysed by molybdopterin synthase catalytic subunit: moaE (GWK36_10365).
(4) Molybdopterin => Adenylated molybdopterin. ATP + Molybdopterin <=> Diphosphate + Adenylated molybdopterin (R09726, EC 2.7.7.75). Catalysed by molybdopterin adenylyltransferase: moaB (GWK36_13800).
(5) Adenylated molybdopterin => Molybdoenzyme molybdenum cofactor. Adenylated molybdopterin + Molybdate <=> Molybdoenzyme molybdenum cofactor + AMP + H2O (R09735, EC 2.10.1.1). Catalysed by molybdopterin molybdotransferase: GWK36_13805.

Further reactions:
  GTP => 2,5-Diamino-6-(5-phospho-D-ribosylamino)pyrimidin-4(3H)-one. GTP + 4 H2O <=> Formate + 2,5-Diamino-6-(5-phospho-D-ribosylamino)pyrimidin-4(3H)-one + 2 Orthophosphate (R00425, EC 3.5.4.25). Catalysed by 3,4-dihydroxy 2-butanone 4-phosphate synthase / GTP cyclohydrolase II: ribB (GWK36_04940).
  7,8-Dihydroneopterin 3'-triphosphate => 6-Pyruvoyltetrahydropterin. 7,8-Dihydroneopterin 3'-triphosphate <=> 6-Pyruvoyltetrahydropterin + Triphosphate (R04286, EC 4.2.3.12). Catalysed by 6-pyruvoyltetrahydropterin/6-carboxytetrahydropterin synthase: GWK36_13230, GWK36_06715.
  7,8-Dihydroneopterin => 7,8-Dihydroxanthopterin. 7,8-Dihydroneopterin + Oxygen <=> 7,8-Dihydroxanthopterin + Formate + Glycolaldehyde (R11037, EC 1.13.11.81). Catalysed by 7,8-dihydroneopterin aldolase/epimerase/oxygenase: folB.
  7,8-Dihydroneopterin <=> 7,8-Dihydromonapterin (R11073, EC 5.1.99.8). Catalysed by 7,8-dihydroneopterin aldolase/epimerase/oxygenase: folB.
  Dihydrofolate <=> Folate. Dihydrofolate + NAD+ <=> Folate + NADH + H+ (R02235, EC 1.5.1.3). Catalysed by dihydrofolate reductase: GWK36_08420.
  Folate => Tetrahydrofolate. Tetrahydrofolate + 2 NAD+ <=> Folate + 2 NADH + 2 H+ (R00937, EC 1.5.1.3). Catalysed by dihydrofolate reductase: GWK36_08420.
  Tetrahydrofolate <=> THF-L-glutamate. ATP + Tetrahydrofolate + L-Glutamate <=> ADP + Orthophosphate + THF-L-glutamate (R00942, EC 6.3.2.17). Catalysed by dihydrofolate synthase / folylpolyglutamate synthase: folC.
  Folate => Tetrahydrofolate. Tetrahydrofolate + 2 NADP+ <=> Folate + 2 NADPH + 2 H+ (R00940, EC 1.5.1.3). Catalysed by dihydrofolate reductase: GWK36_08420.
  Dihydrofolate <=> Folate. Dihydrofolate + NADP+ <=> Folate + NADPH + H+ (R02236, EC 1.5.1.3). Catalysed by dihydrofolate reductase: GWK36_08420.
  7,8-Dihydrobiopterin => Tetrahydrobiopterin. Tetrahydrobiopterin + NADP+ <=> 7,8-Dihydrobiopterin + NADPH + H+ (R11765, EC 1.5.1.3). Catalysed by dihydrofolate reductase: GWK36_08420.
  Molybdoenzyme molybdenum cofactor => Guanylyl molybdenum cofactor. Molybdoenzyme molybdenum cofactor + GTP <=> Guanylyl molybdenum cofactor + Diphosphate (R11581, EC 2.7.7.77). Catalysed by molybdenum cofactor guanylyltransferase: mobA (GWK36_05465).
  Chorismate => 4-Amino-4-deoxychorismate. Chorismate + L-Glutamine <=> 4-Amino-4-deoxychorismate + L-Glutamate (R01716, EC 2.6.1.85). Catalysed by para-aminobenzoate synthetase component I: pabB (GWK36_07580).
  4-Amino-4-deoxychorismate => 4-Aminobenzoate. 4-Amino-4-deoxychorismate <=> 4-Aminobenzoate + Pyruvate (R05553, EC 4.1.3.38). Catalysed by 4-amino-4-deoxychorismate lyase: pabC (GWK36_08830).
  THF-polyglutamate <=> THF-polyglutamate. ATP + THF-polyglutamate(n) + L-Glutamate <=> ADP + Orthophosphate + THF-polyglutamate(n+1) (R04241, EC 6.3.2.17). Catalysed by dihydrofolate synthase / folylpolyglutamate synthase: folC.

This pathway is Folate biosynthesis - Caldichromatium japonicum.
KEGG pathway cjap00790
Class: Metabolism > Metabolism of cofactors and vitamins

Modules complete in this genome:
  Tetrahydrofolate biosynthesis, GTP => THF (M00126)
  Molybdenum cofactor biosynthesis, GTP => molybdenum cofactor (M00880)
  PreQ1 biosynthesis, GTP => 7-Aminomethyl-7-deazaguanine (M00988)
